Organism: Manihot esculenta
Source: MapMan bin assignment (MapMan store resource 540)

Component RRP40 (1):
- LOC110599848 (putative exosome complex component rrp40)

Component RRP41 (1):
- LOC110614858 (exosome complex component RRP41 homolog)

Component RRP42 (1):
- LOC110611825 (exosome complex component RRP42)

Component RRP43 (1):
LOC110620495

Component RRP45 (2):
LOC110600194, LOC110609623

Component RRP46 (1):
- LOC110601768 (exosome complex exonuclease RRP46 homolog)

Component RRP4 (1):
LOC110604775

Component CSL4 (1):
LOC110620443

Component MTR3/RRP41L (1):
LOC110612944

MapMan bin: RNA processing > RNA homeostasis > Exosome complex > EXO9 core complex
Identifier: 16.4.2.1
Parent bin: RNA processing > RNA homeostasis > Exosome complex
Child terms with annotated genes: RNA processing > RNA homeostasis > Exosome complex > EXO9 core complex > component RRP40 (1); RNA processing > RNA homeostasis > Exosome complex > EXO9 core complex > component RRP41 (1); RNA processing > RNA homeostasis > Exosome complex > EXO9 core complex > component RRP42 (1); RNA processing > RNA homeostasis > Exosome complex > EXO9 core complex > component RRP43 (1); RNA processing > RNA homeostasis > Exosome complex > EXO9 core complex > component RRP45 (2); RNA processing > RNA homeostasis > Exosome complex > EXO9 core complex > component RRP46 (1); RNA processing > RNA homeostasis > Exosome complex > EXO9 core complex > component RRP4 (1); RNA processing > RNA homeostasis > Exosome complex > EXO9 core complex > component CSL4 (1); RNA processing > RNA homeostasis > Exosome complex > EXO9 core complex > component MTR3/RRP41L (1)
